MapMan bin: Protein biosynthesis > aminoacyl-tRNA synthetase activities > asparagine-tRNA ligase
Species: Physcomitrium patens
Database: MapMan bin assignment (PLAZA 5.0)
Identifier: 17.2.3
Parent bin: Protein biosynthesis > aminoacyl-tRNA synthetase activities

Genes assigned to this bin (3):
- LOC112289564 (asparagine--tRNA ligase, cytoplasmic 1)
- LOC112289651 (asparagine--tRNA ligase, cytoplasmic 1)
- LOC112290228 (asparagine--tRNA ligase, chloroplastic/mitochondrial)
